Amino sugar and nucleotide sugar metabolism - Aneurinibacillus sp. XH2
KEGG pathway anx00520
Organism: Aneurinibacillus sp. XH2 (Prokaryotes > Bacteria > Bacilli > Aneurinibacillus)
Derived from the reference map by orthology, which does not show that the pathway is active here.
Class: Metabolism > Glycan biosynthesis and metabolism

UDP-MurNAc biosynthesis, Fru-6P => UDP-MurNAc (module M00995, complete in this genome)
1. D-Fructose 6-phosphate => D-Glucosamine 6-phosphate. L-Glutamine + D-Fructose 6-phosphate <=> L-Glutamate + D-Glucosamine 6-phosphate (R00768, EC 2.6.1.16). Catalysed by glutamine---fructose-6-phosphate transaminase (isomerizing): ACH33_11505, ACH33_17335.
2. D-Glucosamine 6-phosphate <=> alpha-D-Glucosamine 1-phosphate. alpha-D-Glucosamine 1-phosphate <=> D-Glucosamine 6-phosphate (R02060, EC 5.4.2.10). Catalysed by phosphoglucosamine mutase: ACH33_17340.
3. alpha-D-Glucosamine 1-phosphate => N-Acetyl-alpha-D-glucosamine 1-phosphate. Acetyl-CoA + alpha-D-Glucosamine 1-phosphate <=> CoA + N-Acetyl-alpha-D-glucosamine 1-phosphate (R05332, EC 2.3.1.157). Catalysed by bifunctional UDP-N-acetylglucosamine pyrophosphorylase / glucosamine-1-phosphate N-acetyltransferase: glmU (ACH33_18260).
4. N-Acetyl-alpha-D-glucosamine 1-phosphate => UDP-N-acetyl-alpha-D-glucosamine. UTP + N-Acetyl-alpha-D-glucosamine 1-phosphate <=> Diphosphate + UDP-N-acetyl-alpha-D-glucosamine (R00416, EC 2.7.7.23). Catalysed by bifunctional UDP-N-acetylglucosamine pyrophosphorylase / glucosamine-1-phosphate N-acetyltransferase: glmU.
5. UDP-N-acetyl-alpha-D-glucosamine => UDP-N-acetyl-3-(1-carboxyvinyl)-D-glucosamine. Phosphoenolpyruvate + UDP-N-acetyl-alpha-D-glucosamine <=> UDP-N-acetyl-3-(1-carboxyvinyl)-D-glucosamine + Orthophosphate (R00660, EC 2.5.1.7). Catalysed by UDP-N-acetylglucosamine 1-carboxyvinyltransferase: ACH33_06735, ACH33_01600, ACH33_01340.
6. UDP-N-acetyl-3-(1-carboxyvinyl)-D-glucosamine => UDP-N-acetylmuramate. UDP-N-acetylmuramate + NAD+ <=> UDP-N-acetyl-3-(1-carboxyvinyl)-D-glucosamine + NADH + H+ (R03191, EC 1.3.1.98). Catalysed by UDP-N-acetylmuramate dehydrogenase: ACH33_06730. Alternatively: UDP-N-acetylmuramate + NADP+ <=> UDP-N-acetyl-3-(1-carboxyvinyl)-D-glucosamine + NADPH + H+ (R03192, EC 1.3.1.98). Catalysed by UDP-N-acetylmuramate dehydrogenase: ACH33_06730.

GDP-Man biosynthesis, Fru-6P => GDP-Man (module M01000, complete in this genome)
1. D-Fructose 6-phosphate <=> D-Mannose 6-phosphate. D-Mannose 6-phosphate <=> D-Fructose 6-phosphate (R00772, EC 5.3.1.8). Catalysed by mannose-6-phosphate isomerase: ACH33_10765.
2. D-Mannose 6-phosphate <=> D-Mannose 1-phosphate (R01818, EC 5.4.2.8). Catalysed by phosphomannomutase / phosphoglucomutase: ACH33_10745.
3. D-Mannose 1-phosphate <=> GDP-mannose. GTP + D-Mannose 1-phosphate <=> Diphosphate + GDP-mannose (R00885, EC 2.7.7.13). Catalysed by mannose-1-phosphate guanylyltransferase: ACH33_10760; mannose-1-phosphate guanylyltransferase: ACH33_10560, ACH33_01830.

UDP-GlcA/GalA biosynthesis, UDP-Glc => UDP-GlcA => UDP-GalA (module M00999, complete in this genome)
1. UDP-glucose => UDP-glucuronate. UDP-glucose + H2O + 2 NAD+ <=> UDP-glucuronate + 2 NADH + 2 H+ (R00286, EC 1.1.1.22). Catalysed by UDPglucose 6-dehydrogenase: ACH33_06015, ACH33_18375, ACH33_08830.
2. UDP-glucuronate <=> UDP-D-galacturonate (R01385, EC 5.1.3.6). Catalysed by UDP-glucuronate 4-epimerase: ACH33_01750.

Further reactions
- alpha-D-Glucose 6-phosphate <=> D-Glucose 1-phosphate. D-Glucose 1-phosphate <=> alpha-D-Glucose 6-phosphate (R00959, EC 5.4.2.2). Catalysed by phosphoglucomutase: ACH33_13305; phosphomannomutase / phosphoglucomutase: ACH33_10745.
- UDP-glucose <=> UDP-alpha-D-galactose (R00291, EC 5.1.3.2). Catalysed by UDP-glucose 4-epimerase: ACH33_03720.
- D-Glucosamine 6-phosphate => D-Fructose 6-phosphate. D-Glucosamine 6-phosphate + H2O <=> D-Fructose 6-phosphate + Ammonia (R00765, EC 3.5.99.6). Catalysed by glucosamine-6-phosphate deaminase: ACH33_12740.
- UDP-N-acetyl-alpha-D-glucosamine <=> UDP-N-acetyl-D-mannosamine (R00420, EC 5.1.3.14). Catalysed by UDP-N-acetylglucosamine 2-epimerase (non-hydrolysing): ACH33_01455.
- N-Acetyl-D-glucosamine 6-phosphate => D-Glucosamine 6-phosphate. N-Acetyl-D-glucosamine 6-phosphate + H2O <=> D-Glucosamine 6-phosphate + Acetate (R02059, EC 3.5.1.25). Catalysed by N-acetylglucosamine-6-phosphate deacetylase: ACH33_12745.
- N-Acetyl-D-glucosamine => N-Acetyl-D-glucosamine 6-phosphate. Protein N(pi)-phospho-L-histidine + N-Acetyl-D-glucosamine <=> Protein histidine + N-Acetyl-D-glucosamine 6-phosphate (R05199, EC 2.7.1.193). Catalysed by sugar PTS system EIIA component: ACH33_12730; N-acetylglucosamine PTS system EIICBA or EIICB component: ACH33_12750.
- N-Acetylmuramate => N-Acetylmuramic acid 6-phosphate. N-Acetylmuramate + Protein N(pi)-phospho-L-histidine <=> N-Acetylmuramic acid 6-phosphate + Protein histidine (R08559, EC 2.7.1.192). Catalysed by sugar PTS system EIIA component: ACH33_12730.
- alpha-D-Glucose 6-phosphate <=> beta-D-Fructose 6-phosphate (R02740, EC 5.3.1.9). Catalysed by glucose-6-phosphate isomerase: ACH33_12550, ACH33_13310.
- alpha-D-Glucose 6-phosphate <=> D-Fructose 6-phosphate (R13199, EC 5.3.1.9). Catalysed by glucose-6-phosphate isomerase: ACH33_12550, ACH33_13310.
- D-Glucose => alpha-D-Glucose 6-phosphate. Protein N(pi)-phospho-L-histidine + D-Glucose <=> Protein histidine + alpha-D-Glucose 6-phosphate (R02738, EC 2.7.1.199). Catalysed by sugar PTS system EIIA component: ACH33_12730; glucose PTS system EIICBA or EIICB component: ACH33_12560.

Other genes on the map
- ACH33_03660: capsular biosynthesis protein [K02472; EC 1.1.1.336]
- ACH33_01680: UDP-N-acetyl-D-glucosamine dehydrogenase [K13015; EC 1.1.1.136]
- ACH33_01670: oxidoreductase [K13020; EC 1.1.1.335]
- ACH33_10545: GDP-mannose 4,6 dehydratase [K01711; EC 4.2.1.47]
- ACH33_01785: GDP-mannose 4,6 dehydratase [K01711; EC 4.2.1.47]
- ACH33_01790: hypothetical protein [K15856; EC 1.1.1.281]

Modules complete in this genome
- UDP-GlcNAc biosynthesis, prokaryotes, Fru-6P => UDP-GlcNAc (M00909)
- UDP-MurNAc biosynthesis, Fru-6P => UDP-MurNAc (M00995)
- UDP-GlcA/GalA biosynthesis, UDP-Glc => UDP-GlcA => UDP-GalA (M00999)
- GDP-Man biosynthesis, Fru-6P => GDP-Man (M01000)
